# Phosphonate and phosphinate metabolism - Electrophorus electricus (electric eel)
KEGG pathway eee00440
Organism: Electrophorus electricus (electric eel) (Eukaryotes > Animals > Fishes > Gymnotiformes)
Derived from the reference map by orthology, which does not show that the pathway is active here.
Class: Metabolism > Metabolism of other amino acids

Natural products containing carbon-phosphorous bonds, so-called C-P compounds, are derivatives of phosphonate and phosphinate with substitution of alkyl group for hydrogen of phosphorus-hydrogen bonds. C-P compounds have been found in many organisms, but only protists and bacteria, mostly Actinobacteria, have biosynthetic capacity. A common reaction in the biosynthetic pathway is C-P bond forming reaction from phosphoenolpyruvate (PEP) to phosphonopyruvate (PnPy) catalyzed by PEP phosphomutase. 2-Aminoethylphosphonate (AEP) is the most abundant C-P compound in the natural world. AEP derivatives include phosphonoprotein, phosphonoglycan, and phosphonolipid. Other known C-P compounds are bioactive substances used in medicine (antibiotics) and agriculture (herbicide) such as fosfomycin, FR-33289, rhizocticin, and bialaphos.

## Reactions
2-Aminoethylphosphonate => CMP-2-aminoethylphosphonate. CTP + 2-Aminoethylphosphonate <=> Diphosphate + CMP-2-aminoethylphosphonate (R04247, EC 2.7.7.14). Catalysed by ethanolamine-phosphate cytidylyltransferase: 113575306, pcyt2 (113585728).
CMP-2-aminoethylphosphonate => Diacylglyceryl-2-aminoethylphosphonate. CMP-2-aminoethylphosphonate + 1,2-Diacyl-sn-glycerol <=> CMP + Diacylglyceryl-2-aminoethylphosphonate (R04920, EC 2.7.8.1). Catalysed by ethanolaminephosphotransferase: selenoi (113570294); choline/ethanolamine phosphotransferase: cept1b (113586961), cept1a (113587966).
N-Trimethyl-2-aminoethylphosphonate => CMP-N-trimethyl-2-aminoethylphosphonate. CTP + N-Trimethyl-2-aminoethylphosphonate <=> Diphosphate + CMP-N-trimethyl-2-aminoethylphosphonate (R02590, EC 2.7.7.15). Catalysed by choline-phosphate cytidylyltransferase: pcyt1aa (113570084), pcyt1ba (113574401), pcyt1ab (113576956), pcyt1bb (113582561).
CMP-N-trimethyl-2-aminoethylphosphonate => Diacylglyceryl-N-trimethyl-2-aminoethylphosphonate. CMP-N-trimethyl-2-aminoethylphosphonate + 1,2-Diacyl-sn-glycerol <=> CMP + Diacylglyceryl-N-trimethyl-2-aminoethylphosphonate (R04922, EC 2.7.8.2). Catalysed by diacylglycerol cholinephosphotransferase: chpt1 (113588005); choline/ethanolamine phosphotransferase: cept1b, cept1a.

## Compounds on the reference map, across all species
Pyruvate; Acetate; Glycine; Formate; Phosphoenolpyruvate; Acetaldehyde; D-Ribose 5-phosphate; D-Ribose 1,5-bisphosphate; Methane; 3-Phosphonopyruvate; Phosphonoacetaldehyde; 2-Aminoethylphosphonate; L-Phosphinothricin; 2-Amino-3-phosphonopropanoate; CMP-2-aminoethylphosphonate; CMP-N-trimethyl-2-aminoethylphosphonate; Diacylglyceryl-2-aminoethylphosphonate; Diacylglyceryl-N-trimethyl-2-aminoethylphosphonate; Lipophosphonoglycan; (2-Amino-1-hydroxyethyl)phosphonate; N-Monomethyl-2-aminoethylphosphonate; N-Dimethyl-2-aminoethylphosphonate; Ceramide 2-aminoethylphosphonate; Phosphonoacetate; Ciliatocholate; 1-Carboxyvinyl carboxyphosphonate; 3-(Hydrohydroxyphosphoryl)pyruvate; 2-Hydroxyethylphosphonate; Hydroxymethylphosphonate; Phosphonoformate; Bialaphos; N-Trimethyl-2-aminoethylphosphonate; Rhizocticin B; 2-Oxo-4-phosphonobutanoate; FR 900098; Formylphosphonate; Rhizocticin A; Phosphonoformyl-CMP; 2-Phosphinomethylmalate; Deamino-alpha-keto-demethylphosphinothricin; N-Acetyldemethylphosphinothricin; N-Acetyldemethylphosphinothricin tripeptide; N-Acetylbialaphos; N-Acetylphosphinothricin; Rhizocticin C; Rhizocticin D; Demethylphosphinothricin; Methylphosphonate; alpha-D-Ribose 1-methylphosphonate 5-triphosphate; alpha-D-Ribose 1-methylphosphonate 5-phosphate; alpha-D-Ribose 1,2-cyclic phosphate 5-phosphate; D-Ribose 2,5-bisphosphate; 3-Phosphinomethylmalate; 2-Acetamidoethylphosphonate; N-Ethylacetamide; (R)-2-(Phosphonomethyl)malate; (1R)-(2-Amino-1-hydroxyethyl)phosphonate

## Related pathways
Glycolysis / Gluconeogenesis; Pentose phosphate pathway; Glycine, serine and threonine metabolism
